Assembly of pre-replication complex

Organism: Oryza rufipogon
Source: Plant Reactome R-ORU-9640882

Inferred computationally, by protein orthology, from the curated rice pathway; names of forms and residue numbers follow that pathway's proteins.

Parent pathway: G1/S transition

Steps (the source gives no order; links and order are inferred where one step's product is used by another):

(1) Binding of ORC at replication origin
Equation: ATP + ORC1-6 + origin of replication => Origin of replication:ORC1-6
Location: nucleoplasm
Where:
  ORC1-6 = complex of ORUFI06G05830, ORUFI03G06070, ORUFI10G09620, ORUFI01G29760, ORUFI03G36340, ORUFI07G24170
  Origin of replication:ORC1-6 = complex of ORC1-6, origin of replication
Next: step 2

(2) Recruitment of Cdc6 and CDT1
Equation: CDT1 + ORUFI01G41070 + Origin of replication:ORC1-6 => ORC:origin:CDT1:Cdc6
Location: nucleoplasm
Where:
  CDT1 = any of ORUFI04G03860, ORUFI10G14940
  ORC:origin:CDT1:Cdc6 = complex of CDT1, ORUFI01G41070, Origin of replication:ORC1-6
Next: step 3

(3) Loading of MCM2-7
Equation: MCM2-7 + ATP + ORC:origin:CDT1:Cdc6 => ADP + Pre-RC + CDT1
Location: nucleoplasm
Where:
  MCM2-7 = complex of ORUFI11G14520, ORUFI05G21350, ORUFI01G21190, ORUFI02G37490, ORUFI05G08860, MCM7
  Pre-RC = complex of 2 MCM2-7, ORC1-6, ORUFI01G41070
Next: step 2
Leads on, in another pathway, to: Displacement of CDC6 from pre-replication complex (in Activation of pre-replication complex); MCM2-7 mediated fork unwinding (in DNA replication Initiation)

Participating genes (15): MCM7, ORUFI01G21190, ORUFI01G29760, ORUFI01G41070, ORUFI02G37490, ORUFI03G06070, ORUFI03G36340, ORUFI04G03860, ORUFI05G08860, ORUFI05G21350, ORUFI06G05830, ORUFI07G24170, ORUFI10G09620, ORUFI10G14940, ORUFI11G14520